Pseudomonas savastanoi MHT1

Carbohydrate-active enzymes of this genome, by CAZy family (locus or protein name [GenBank protein]).
Taxonomy ID: 29438
Lineage: cellular organisms; Bacteria; Pseudomonadati; Pseudomonadota; Gammaproteobacteria; Pseudomonadales; Pseudomonadaceae; Pseudomonas; Pseudomonas syringae group; Pseudomonas syringae group genomosp. 2
Glycoside Hydrolases (GH) in 42 proteins; GlycosylTransferases (GT) in 47 proteins; Polysaccharide Lyases (PL) in 8 proteins; Carbohydrate Esterases (CE) in 2 proteins; Auxiliary Activitys (AA) in 1 proteins; Carbohydrate-Binding Modules (CBM) in 8 proteins

GH1
  KP808_13065 [UFI42762.1]
GH3
  KP808_08060 [UFI47526.1]
  KP808_15805 (NagZ) [UFI47598.1]
  KP808_15125 [UFI43135.1]
  KP808_19890 (BglX) [UFI44024.1]
  KP808_14275 [UFI42985.1]
GH5
  KP808_22860 [UFI44561.1]
GH10
  KP808_22395 [UFI44478.1]
GH13
  KP808_11970 (TreS) [UFI47308.1]
  KP808_11965 [UFI47307.1]
  KP808_13330 (TreS) [UFI42811.1]
  KP808_14075 [UFI42947.1]
GH15
  KP808_10755 [UFI47083.1]
  KP808_14030 [UFI42938.1]
GH18+CBM12
  KP808_23695 [UFI44715.1]
GH19
  KP808_22775 [UFI44544.1]
GH23
  KP808_05970 [UFI46187.1]
  KP808_09540 [UFI46851.1]
  KP808_06330 (MltF) [UFI46255.1]
  KP808_15870 [UFI43274.1]
GH23+CBM50+CBM50+CBM50
  KP808_07950 [UFI46554.1]
GH24
  KP808_24505 [UFI44864.1]
GH28
  KP808_07100 [UFI46398.1]
GH32
  KP808_25690 [UFI45068.1]
GH33
  KP808_17045 [UFI43499.1]
  KP808_17100 [UFI43510.1]
GH39
  KP808_15925 [UFI43285.1]
GH68
  KP808_09750 [UFI46891.1]
GH73
  KP808_16840 (FlgJ) [UFI43459.1]
GH77
  KP808_14070 (MalQ) [UFI42946.1]
GH102
  KP808_04320 [UFI45886.1]
GH103
  KP808_21735 (MltB) [UFI44358.1]
  KP808_21705 [UFI44352.1]
GH128
  KP808_14265 [UFI42984.1]
GH186
  KP808_25515 [UFI45036.1]
  KP808_01800 [UFI45423.1]
  KP808_08895 [UFI47531.1]
GHnc
  KP808_07655 (MltG) [UFI46506.1]
  KP808_21730 [UFI44357.1]
GT2
  KP808_02105 [UFI45483.1]
  KP808_25645 [UFI45059.1]
  KP808_09925 [UFI46925.1]
  KP808_05685 [UFI46133.1]
  KP808_04505 [UFI47491.1]
  KP808_05195 (Alg8) [UFI47503.1]
  KP808_01805 (MdoH) [UFI45424.1]
  KP808_16820 [UFI43455.1]
  KP808_15505 [UFI43202.1]
  KP808_12955 (ArnC) [UFI42741.1]
  KP808_15525 [UFI43206.1]
GT2+GT2
  KP808_16825 [UFI43456.1]
GT2+GT2+GTnc
  KP808_16960 [UFI43482.1]
GT4
  KP808_02585 [UFI45575.1]
  KP808_04920 [UFI45992.1]
  KP808_02550 [UFI45568.1]
  KP808_04460 [UFI45909.1]
  KP808_13075 [UFI47568.1]
  KP808_04545 [UFI45923.1]
  KP808_15930 [UFI43286.1]
  KP808_15540 [UFI43209.1]
  KP808_15935 [UFI43287.1]
  KP808_15920 [UFI43284.1]
  KP808_15530 [UFI43207.1]
  KP808_15535 [UFI43208.1]
GT4+GT4
  KP808_04490 [UFI45915.1]
GT5
  KP808_14060 (GlgA) [UFI42944.1]
GT9
  KP808_02540 (WaaF) [UFI45566.1]
  KP808_02545 (WaaC) [UFI45567.1]
GT19
  KP808_06750 (LpxB) [UFI46337.1]
GT28
  KP808_20445 (MurG) [UFI44126.1]
GT30
  KP808_02650 (WaaA) [UFI45588.1]
GT35
  KP808_01785 [UFI45420.1]
GT51
  KP808_04095 (MrcB) [UFI45848.1]
  KP808_23525 (MtgA) [UFI44683.1]
  KP808_01945 [UFI45452.1]
  KP808_21855 (PbpC) [UFI44378.1]
GT73
  KP808_12000 [UFI47314.1]
GT83
  KP808_12970 (ArnT) [UFI42744.1]
GT104
  KP808_18020 (EarP) [UFI43679.1]
GT119
  KP808_20450 (FtsW) [UFI47641.1]
  KP808_21740 (RodA) [UFI47662.1]
GTnc
  KP808_05020 [UFI46010.1]
  KP808_02600 [UFI45578.1]
  KP808_11725 [UFI47261.1]
  KP808_14105 [UFI42953.1]
PL1
  KP808_14405 [UFI43010.1]
  KP808_19065 [UFI43870.1]
  KP808_19850 [UFI44017.1]
PL3
  KP808_05945 [UFI46182.1]
PL5
  KP808_05165 [UFI46037.1]
PL7
  KP808_02480 [UFI45554.1]
  KP808_16340 [UFI43363.1]
PL9
  KP808_04170 [UFI45858.1]
CE4
  KP808_08250 (PuuE) [UFI46610.1]
CE11
  KP808_20415 (LpxC) [UFI44120.1]
AA10
  KP808_13455 [UFI42834.1]
CBM48+GH13
  KP808_11975 (GlgB) [UFI47309.1]
  KP808_14065 (TreZ) [UFI42945.1]
  KP808_14085 (GlgX) [UFI42949.1]
CBM50
  KP808_00090 [UFI45110.1]
  KP808_02795 [UFI45615.1]
  KP808_06835 [UFI46353.1]